# Peroxisome - Leishmania donovani
KEGG pathway ldo04146
Organism: Leishmania donovani (Eukaryotes > Protists > Euglenozoa > Kinetoplasts)
Derived from the reference map by orthology, which does not show that the pathway is active here.
Class: Cellular Processes > Transport and catabolism

Peroxisomes are essential organelles that play a key role in redox signalling and lipid homeostasis. They contribute to many crucial metabolic processes such as fatty acid oxidation, biosynthesis of ether lipids and free radical detoxification. The biogenesis of peroxisomes starts with the early peroxins PEX3, PEX16 and PEX19 and proceeds via several steps. The import of membrane proteins into peroxisomes needs PEX19 for recognition, targeting and insertion via docking at PEX3. Matrix proteins in the cytosol are recognized by peroxisomal targeting signals (PTS) and transported to the docking complex at the peroxisomal membrane. Peroxisomes' deficiencies lead to severe and often fatal inherited peroxisomal disorders (PD). PDs are usually classified in two groups. The first group is disorders of peroxisome biogenesis which include Zellweger syndrome, and the second group is single peroxisomal enzyme deficiencies.

## Interactions and regulation (reference wiring, genes placed by orthology)
LDBPK_290770 [PEX7] is linked to LDBPK_351430 [PEX5] (relation type not given).
LDBPK_351430 [PEX5] is linked to LDBPK_212210 [PEX14] (relation type not given).

## Genes
LDBPK_010490: fatty acyl CoA syntetase 1, putative [K01897; EC 6.2.1.3]
LDBPK_010510: long chain fatty acid CoA ligase, putative [K01897; EC 6.2.1.3]
LDBPK_010520: fatty acyl CoA synthetase 2, putative [K01897; EC 6.2.1.3]
LDBPK_010540: long chain fatty acid CoA ligase, putative [K01897; EC 6.2.1.3]
LDBPK_010550: long chain fatty acid CoA ligase, putative [K01897; EC 6.2.1.3]
LDBPK_030220: long chain fatty Acyl CoA synthetase, putative [K01897; EC 6.2.1.3]
LDBPK_070820: malonyl-coa decarboxylase-like protein [K01578; EC 4.1.1.9]
LDBPK_080300: iron superoxide dismutase [K04564; EC 1.15.1.1]
LDBPK_100310: isocitrate dehydrogenase [NADP], mitochondrial precursor, putative [K00031; EC 1.1.1.42]
LDBPK_130300: long-chain-fatty acid-CoA ligase protein, putative [K01897; EC 6.2.1.3]
LDBPK_191240: peroxisome assembly protein, putative [K13345]
LDBPK_212210: peroxin 14, putative [K13343]
LDBPK_241710: hypothetical protein [K13356; EC 1.2.1.84]
LDBPK_252330: glycosome import protein [K06664; EC 2.3.2.27, 2.3.2.36]
LDBPK_252400: hypothetical protein [K13346; EC 2.3.2.27]
LDBPK_262420: peroxisomal membrane protein 4, putative [K13350]
LDBPK_290770: peroxisomal targeting signal type 2 receptor, putative [K13341]
LDBPK_300120: alkyldihydroxyacetonephosphate synthase [K00803; EC 2.5.1.26]
LDBPK_302780: superoxide dismutase, putative [K04564; EC 1.15.1.1]
LDBPK_310580: mevalonate kinase, putative [K00869; EC 2.7.1.36]
LDBPK_321910: iron superoxide dismutase, putative [K04564; EC 1.15.1.1]
LDBPK_321920: iron superoxide dismutase, putative [K04564; EC 1.15.1.1]
LDBPK_322770: superoxide dismutase, putative [K04564; EC 1.15.1.1]
LDBPK_331960: ATP-binding cassette protein subfamily D, member 3, putative [K05677; EC 7.6.2.4]
LDBPK_332680: isocitrate dehydrogenase, putative [K00031; EC 1.1.1.42]
LDBPK_341170: dihydroxyacetonephosphate acyltransferase [K00649; EC 2.3.1.42]
LDBPK_351430: peroxisome targeting signal 1 receptor, putative [K13342]
LDBPK_353310: Peroxin 19 [K13337]

## Related pathways
Fatty acid degradation; Purine metabolism; Glycerophospholipid metabolism; Ether lipid metabolism; Terpenoid backbone biosynthesis
